Methylglyoxal Metabolism in Niabella aurantiaca DSM 17617
Subsystem of EMBL GEMs Niabella aurantiaca DSM 17617, a genome-scale metabolic model of Niabella aurantiaca DSM 17617. It holds 5 reactions and 8 genes.
The model file names no subsystems; reactions are grouped by the subsystem or pathway that their identifiers have in BiGG, VMH, KEGG or MetaCyc, so a group may be only a fragment of its pathway.

- H+ + D-Lactaldehyde + Nicotinamide adenine dinucleotide - reduced <=> (R)-Propane-1,2-diol + Nicotinamide adenine dinucleotide in the cytosol. Lacaldehyde reductase (R-propane-1,2-diol forming) (EC 1.1.1.77), encoded by WP_018630224.1.
- Dihydroxyacetone phosphate => Methylglyoxal + Phosphate in the cytosol. Methylglyoxal synthase (EC 4.2.3.3), encoded by WP_018630312.1 or WP_018630513.1 (can also be spontaneous).
- H+ + Methylglyoxal + Nicotinamide adenine dinucleotide phosphate - reduced => Acetol + Nicotinamide adenine dinucleotide phosphate in the cytosol. Aldose reductase (methylglyoxal) (EC 1.1.1.-), encoded by WP_018625926.1 or WP_018627812.1.
- Reduced glutathione + Methylglyoxal => (R)-S-Lactoylglutathione in the cytosol. Lactoylglutathione lyase (EC 4.4.1.5), encoded by WP_018626082.1.
- H2O + (R)-S-Lactoylglutathione => Reduced glutathione + H+ + D-Lactate in the cytosol. Hydroxyacylglutathione hydrolase (EC 3.1.2.6), encoded by WP_018626930.1 or WP_018630782.1.

Genes: WP_018625926.1, WP_018627812.1, WP_018626930.1, WP_018630782.1, WP_018630224.1, WP_018626082.1, WP_018630312.1, WP_018630513.1